Phytohormone action > gibberellin > biosynthesis > gibberellin 3-oxidase
Schrenkiella parvula, MapMan bin assignment (PLAZA 5.0)

Identifier: 11.6.1.6
Parent bin: Phytohormone action > gibberellin > biosynthesis

Genes assigned to this bin (4):
- Sp1g13910
- Sp5g35470
- Sp5g35480
- Sp7g19820
